MapMan bin: Chromatin organisation > nucleosome remodeling > ETL1 chromatin remodeling complex > ATPase component Etl1
Species: Quercus lobata
Database: MapMan bin assignment (PLAZA 5.0)
Identifier: 12.4.6.1
Parent bin: Chromatin organisation > nucleosome remodeling > ETL1 chromatin remodeling complex

Genes assigned to this bin (1):
- QL03p041208
